Organism: Mucilaginibacter achroorhodeus. Proteins placed by automatic annotation (unreviewed entries).

Sub-pathway: pyridoxine 5'-phosphate from D-erythrose 4-phosphate
Step 3 of 5: phosphoserine transaminase (EC 2.6.1.52). Genes: serC (FPZ42_10850, A0A563U443)
  4-(phosphooxy)-L-threonine + 2-oxoglutarate = (R)-3-hydroxy-2-oxo-4-phosphooxybutanoate + L-glutamate [RHEA:16573]
  O-phospho-L-serine + 2-oxoglutarate = 3-phosphooxypyruvate + L-glutamate [RHEA:14329]
Step 5 of 5: pyridoxine 5'-phosphate synthase (EC 2.6.99.2). Genes: pdxJ (FPZ42_14870, A0A563U072)
  3-amino-2-oxopropyl phosphate + 1-deoxy-D-xylulose 5-phosphate = pyridoxine 5'-phosphate + phosphate + 2 H2O + H(+) [RHEA:15265]

Pathway: pyridoxine 5'-phosphate biosynthesis (cofactor biosynthesis) in Mucilaginibacter achroorhodeus.
